Ascorbate and aldarate metabolism - Pasteurella canis
KEGG pathway pcai00053
Organism: Pasteurella canis (Prokaryotes > Bacteria > other Gammaproteobacteria > Pasteurella)
The steps and any description are KEGG's general ones. This genome's genes are matched to them by orthology.
Class: Metabolism > Carbohydrate metabolism

[Ascorbate degradation, ascorbate => D-xylulose-5P (module M00550, partly present)]
1) Ascorbate => L-Ascorbate 6-phosphate. Reaction R07671. No gene is listed for this step.
2) L-Ascorbate 6-phosphate => 3-Dehydro-L-gulonate 6-phosphate. Reaction R07677. No gene is listed for this step.
3) 3-Dehydro-L-gulonate 6-phosphate => L-Xylulose 5-phosphate. 3-Dehydro-L-gulonate 6-phosphate + H+ <=> L-Xylulose 5-phosphate + CO2 (R07125, EC 4.1.1.85). Catalysed by 3-dehydro-L-gulonate-6-phosphate decarboxylase: K7G93_001835.
4) L-Xylulose 5-phosphate => L-Ribulose 5-phosphate. L-Ribulose 5-phosphate <=> L-Xylulose 5-phosphate (R03244, EC 5.1.3.22). Catalysed by L-ribulose-5-phosphate 3-epimerase: K7G93_001834.
5) L-Ribulose 5-phosphate <=> D-Xylulose 5-phosphate (R05850, EC 5.1.3.4). Catalysed by L-ribulose-5-phosphate 4-epimerase: araD (K7G93_001833).

[Further reactions]
  L-Gulonate <=> L-Gulono-1,4-lactone. L-Gulono-1,4-lactone + H2O <=> L-Gulonate (R02933, EC 3.1.1.17). Catalysed by gluconolactonase: K7G93_001837.
  3-Dehydro-L-gulonate <=> (4R,5S)-4,5,6-Trihydroxy-2,3-dioxohexanoate. 3-Dehydro-L-gulonate + NAD+ <=> (4R,5S)-4,5,6-Trihydroxy-2,3-dioxohexanoate + NADH + H+ (R02637, EC 1.1.1.130). Catalysed by 3-dehydro-L-gulonate 2-dehydrogenase: yiaK (K7G93_001845).
  3-Dehydro-L-gulonate <=> (4R,5S)-4,5,6-Trihydroxy-2,3-dioxohexanoate. 3-Dehydro-L-gulonate + NADP+ <=> (4R,5S)-4,5,6-Trihydroxy-2,3-dioxohexanoate + NADPH + H+ (R02639, EC 1.1.1.130). Catalysed by 3-dehydro-L-gulonate 2-dehydrogenase: yiaK.
  3-Dehydro-L-gulonate => 3-Dehydro-L-gulonate 6-phosphate. 3-Dehydro-L-gulonate + ATP <=> 3-Dehydro-L-gulonate 6-phosphate + ADP (R07127, EC 2.7.1.53). Catalysed by L-xylulokinase: K7G93_001836.

[Compounds on the reference map, across all species]
Pyruvate; 2-Oxoglutarate; UDP-glucose; Ascorbate; GDP-mannose; myo-Inositol; UDP-glucuronate; D-Glucuronate; D-Arabinose; D-Xylulose 5-phosphate; L-Arabinose; D-Galacturonate; 2,5-Dioxopentanoate; L-Arabinonate; D-Tagaturonate; UDP-D-galacturonate; 3-Dehydro-L-gulonate; D-Arabinono-1,4-lactone; 5-Dehydro-4-deoxy-D-glucarate; 2-Dehydro-3-deoxy-L-arabinonate; L-Gulonate; D-Glucarate; D-Arabinonate; D-Galactarate; L-Gulono-1,4-lactone; Monodehydroascorbate; L-Ribulose 5-phosphate; L-Arabinono-1,4-lactone; L-Galactono-1,4-lactone; 2-Hydroxy-3-oxopropanoate; Threonate; L-Galactose; GDP-L-galactose; D-Glucuronolactone; beta-D-Glucuronoside; 3-Dehydro-L-threonate; L-xylo-Hexulonolactone; L-Xylulose 5-phosphate; 2-Dehydro-3-deoxy-D-xylonate; 2-Dehydro-3-deoxy-D-glucarate; 1-Phospho-alpha-D-galacturonate; (4R,5S)-4,5,6-Trihydroxy-2,3-dioxohexanoate; D-Glucuronate 1-phosphate; L-Xylonate; L-Lyxonate; Dehydroascorbate; Dehydro-D-arabinono-1,4-lactone; 3-Dehydro-L-gulonate 6-phosphate; L-Gulose; L-Gulose 1-phosphate; GDP-L-gulose; beta-L-Galactose 1-phosphate; L-Galactonate; L-Ascorbate 6-phosphate; D-Galactaro-1,5-lactone; D-Galactaro-1,4-lactone; L-Galactono-1,5-lactone

[Related pathways]
  Citrate cycle (TCA cycle); Pentose and glucuronate interconversions; Fructose and mannose metabolism; Amino sugar and nucleotide sugar metabolism; Glyoxylate and dicarboxylate metabolism
